L-proline biosynthesis in Chondromyces apiculatus DSM 436

Class: Amino-acid biosynthesis. Proteins placed by automatic annotation (unreviewed entries).

Sub-pathway: L-glutamate 5-semialdehyde from L-glutamate
Step 1 of 2: glutamate 5-kinase (EC 2.7.2.11). Genes: proB (CAP_4928, A0A017T4C1)
  L-glutamate + ATP = L-glutamyl 5-phosphate + ADP [RHEA:14877]
Step 2 of 2: glutamate-5-semialdehyde dehydrogenase (EC 1.2.1.41). Genes: proA (CAP_8100, A0A017TEF2)
  L-glutamate 5-semialdehyde + phosphate + NADP(+) = L-glutamyl 5-phosphate + NADPH + H(+) [RHEA:19541]

Sub-pathway: L-proline from L-glutamate 5-semialdehyde
Step 1 of 1: pyrroline-5-carboxylate reductase (EC 1.5.1.2). Genes: proC (CAP_2501, A0A017TJ58)
  L-proline + NADP(+) = (S)-1-pyrroline-5-carboxylate + NADPH + 2 H(+) [RHEA:14109]
  L-proline + NAD(+) = (S)-1-pyrroline-5-carboxylate + NADH + 2 H(+) [RHEA:14105]
